Glyoxylate cycle in Mycolicibacterium neoaurum VKM Ac-1815D

Class: Carbohydrate metabolism. Proteins placed by automatic annotation (unreviewed entries).

Sub-pathway: (S)-malate from isocitrate
Step 2 of 2: malate synthase (EC 2.3.3.9). Genes: glcB (D174_15795, V5XE39)
  glyoxylate + acetyl-CoA + H2O = (S)-malate + CoA + H(+) [RHEA:18181]
